Organism: endosymbiont of Bathymodiolus septemdierum Myojin knoll, genome GCF_001547755.1 (Gammaproteobacteria); 1 of 27 orthologous groups of one pathway present.

- GspD, Type II/type III secretion systems/type IV pilus secretin GspD/PulD/PilQ/YscC/InvG/EscC/HrcC,GspD/ SctC family (COG1450): BSEPE_RS01580 (WP_066043107.1, 712 aa)
Not found in this genome: EpsS (COG6003), FimT (COG4970), GspC (COG3031), GspE (COG2804), GspF (COG1459), GspL (COG4972), GspM (COG3166), GspN (COG6001), GspO (COG1989), GspO (COG2165), GspS (COG6002), ComE (COG4796), PulJ (COG4795), PilO (COG3167), FimV (COG3170), PilA (COG4969), PilE (COG4968), PilF (COG3063), PilJ (COG6004), PilT (COG2805), PilV (COG4967), PilW (COG4966), PilX (COG4726), PilY1 (COG3419), PilX2 (COG6006), PilY2 (COG6005)

Pathway or system: Type II secretion/Type IV pili.
